Reactions specific to the hybrid N-glycan synthesis pathway

Organism: Danio rerio
Source: Reactome R-DRE-975574

Inferred computationally, by protein orthology, from the curated human pathway; names of forms and residue numbers follow that pathway's proteins.

Parent pathway: N-glycan antennae elongation in the medial/trans-Golgi

PMID: 9061364, 11421343

Steps:

Step 1: Addition of a bifurcating GlcNAc to the N-glycan by MGAT3
Inputs: NGP + UDP-GlcNAc
Outputs: Glycoprotein with bifurcating GlcNAc in position 3
Location: Golgi lumen
Enzyme or catalyst: MGAT3 [Golgi membrane], beta-1,4-mannosylglycoprotein 4-beta-N-acetylglucosaminyltransferase activity (EC 2.4.1.144)
Where:
  NGP = N-glycan
  UDP-GlcNAc = UDP-N-acetyl-alpha-D-glucosamine(2-)
PMID: 12417419, 20395209

Genes (1): A0A0G2KRY8